Organism: Cystobacter fuscus DSM 2262. Proteins placed by automatic annotation (unreviewed entries).

Sub-pathway: L-isoleucine from 2-oxobutanoate
Step 1 of 4: acetolactate synthase (EC 2.2.1.6). Genes: D187_003311 (S9PJZ7), D187_003312 (S9PNK3)
  2 pyruvate + H(+) = (2S)-2-acetolactate + CO2 [RHEA:25249]
Step 2 of 4: ketol-acid reductoisomerase (NADP(+)) (EC 1.1.1.86); ketol-acid reductoisomerase [NAD(P)(+)] (EC 1.1.1.383). Genes: ilvC (D187_003304, S9R6E9)
  (2R)-2,3-dihydroxy-3-methylbutanoate + NADP(+) = (2S)-2-acetolactate + NADPH + H(+) [RHEA:22068]
  (2R,3R)-2,3-dihydroxy-3-methylpentanoate + NADP(+) = (S)-2-ethyl-2-hydroxy-3-oxobutanoate + NADPH + H(+) [RHEA:13493]
Step 3 of 4: dihydroxy-acid dehydratase (EC 4.2.1.9). Genes: ilvD (D187_003305, S9QTF5)
  (2R,3R)-2,3-dihydroxy-3-methylpentanoate = (S)-3-methyl-2-oxopentanoate + H2O [RHEA:27694]
  (2R)-2,3-dihydroxy-3-methylbutanoate = 3-methyl-2-oxobutanoate + H2O [RHEA:24809]
Step 4 of 4: branched-chain-amino-acid transaminase (EC 2.6.1.42). Genes: ilvE (D187_003310, S9QTG1)
  L-leucine + 2-oxoglutarate = 4-methyl-2-oxopentanoate + L-glutamate [RHEA:18321]
  L-isoleucine + 2-oxoglutarate = (S)-3-methyl-2-oxopentanoate + L-glutamate [RHEA:24801]
  L-valine + 2-oxoglutarate = 3-methyl-2-oxobutanoate + L-glutamate [RHEA:24813]
Step 4 of 4: branched-chain-amino-acid transaminase (EC 2.6.1.42). Genes: ilvE (D187_009125, S9Q2K2)
  L-valine + 2-oxoglutarate = 3-methyl-2-oxobutanoate + L-glutamate [RHEA:24813]
  L-leucine + 2-oxoglutarate = 4-methyl-2-oxopentanoate + L-glutamate [RHEA:18321]
  L-isoleucine + 2-oxoglutarate = (S)-3-methyl-2-oxopentanoate + L-glutamate [RHEA:24801]
Step 4 of 4: branched-chain-amino-acid transaminase (EC 2.6.1.42). Genes: D187_005107 (S9QRR9)
  L-valine + 2-oxoglutarate = 3-methyl-2-oxobutanoate + L-glutamate [RHEA:24813]
  L-isoleucine + 2-oxoglutarate = (S)-3-methyl-2-oxopentanoate + L-glutamate [RHEA:24801]
  L-leucine + 2-oxoglutarate = 4-methyl-2-oxopentanoate + L-glutamate [RHEA:18321]

Pathway: L-isoleucine biosynthesis (amino-acid biosynthesis) in Cystobacter fuscus DSM 2262.
